Dimethylallyl diphosphate biosynthesis in Donghicola tyrosinivorans

Class: Isoprenoid biosynthesis. Proteins placed by automatic annotation (unreviewed entries).

Sub-pathway: dimethylallyl diphosphate from (2E)-4-hydroxy-3-methylbutenyl diphosphate
Step 1 of 1: 4-hydroxy-3-methylbut-2-enyl diphosphate reductase (EC 1.17.7.4). Genes: ispH (CLV74_109126, A0A2T0WMQ6)
  isopentenyl diphosphate + 2 oxidized [2Fe-2S]-[ferredoxin] + H2O = (2E)-4-hydroxy-3-methylbut-2-enyl diphosphate + 2 reduced [2Fe-2S]-[ferredoxin] + 2 H(+) [RHEA:24488]
  dimethylallyl diphosphate + 2 oxidized [2Fe-2S]-[ferredoxin] + H2O = (2E)-4-hydroxy-3-methylbut-2-enyl diphosphate + 2 reduced [2Fe-2S]-[ferredoxin] + 2 H(+) [RHEA:24825]

Sub-pathway: dimethylallyl diphosphate from isopentenyl diphosphate
Step 1 of 1: isopentenyl-diphosphate Delta-isomerase (EC 5.3.3.2). Genes: idi (CLV74_101228, A0A2T0X570)
  isopentenyl diphosphate = dimethylallyl diphosphate [RHEA:23284]
